Target: Prss53
Organism: Rattus norvegicus (translated from human by orthology)
Identifier: A0A8I6GKU1

Regulation collected from pathway and interaction resources:
- A6HC66 regulates transcription of Prss53 [HTRIdb; PMID 19828020]
- Foxp3 regulates transcription of Prss53 [HTRIdb; PMID 20554955]